Cell wall organisation > pectin > modification and degradation > polygalacturonase activities > polygalacturonase (PGX1)
Amborella trichopoda, MapMan bin assignment (PLAZA 5.0)

Identifier: 21.3.5.1.3
Parent bin: Cell wall organisation > pectin > modification and degradation > polygalacturonase activities

Genes assigned to this bin (3):
- ATR0693G252
- ATR0796G041
- ATR1152G033
